Pathway: Alanine, aspartate and glutamate metabolism - Oceanidesulfovibrio marinus
KEGG pathway dms00250
Organism: Oceanidesulfovibrio marinus (Prokaryotes > Bacteria > Thermodesulfobacteriota > Oceanidesulfovibrio)
Derived from the reference map by orthology, which does not show that the pathway is active here.
Class: Metabolism > Amino acid metabolism

## GABA (gamma-Aminobutyrate) shunt (module M00027, complete in this genome)
(1) L-Glutamate => 4-Aminobutanoate. L-Glutamate <=> 4-Aminobutanoate + CO2 (R00261, EC 4.1.1.15). Catalysed by glutamate decarboxylase: E8L03_10135.
(2) 4-Aminobutanoate <=> Succinate semialdehyde. 4-Aminobutanoate + 2-Oxoglutarate <=> Succinate semialdehyde + L-Glutamate (R01648, EC 2.6.1.19). Catalysed by 4-aminobutyrate aminotransferase / (S)-3-amino-2-methylpropionate transaminase / 5-aminovalerate transaminase: gabT (E8L03_12695).
(3) Succinate semialdehyde => Succinate. Succinate semialdehyde + NAD+ + H2O <=> Succinate + NADH + H+ (R00713, EC 1.2.1.16). Catalysed by succinate-semialdehyde dehydrogenase / glutarate-semialdehyde dehydrogenase: E8L03_07105, E8L03_12725, E8L03_14015. Alternatively: Succinate semialdehyde + NADP+ + H2O <=> Succinate + NADPH + H+ (R00714, EC 1.2.1.16, 1.2.1.79). Catalysed by succinate-semialdehyde dehydrogenase / glutarate-semialdehyde dehydrogenase: E8L03_07105, E8L03_12725, E8L03_14015.

## Further reactions
  L-Glutamate <=> Ammonia + 2-Oxoglutarate. L-Glutamate + NAD+ + H2O <=> 2-Oxoglutarate + Ammonia + NADH + H+ (R00243, EC 1.4.1.2). Catalysed by glutamate dehydrogenase: E8L03_17190.
  L-Glutamate <=> Ammonia + 2-Oxoglutarate. L-Glutamate + NADP+ + H2O <=> 2-Oxoglutarate + Ammonia + NADPH + H+ (R00248, EC 1.4.1.13). Catalysed by glutamate synthase (NADPH) large chain: E8L03_08565; glutamate synthase (NADPH) small chain: E8L03_09960, gltA (E8L03_11935), gltA (E8L03_13260), gltA (E8L03_19345).
  L-Glutamine + 2-Oxoglutarate => L-Glutamate. 2 L-Glutamate + NADP+ <=> L-Glutamine + 2-Oxoglutarate + NADPH + H+ (R00114, EC 1.4.1.13). Catalysed by glutamate synthase (NADPH) large chain: E8L03_08565; glutamate synthase (NADPH) small chain: E8L03_09960, gltA.
  L-Glutamate => L-Glutamine. ATP + L-Glutamate + Ammonia <=> ADP + Orthophosphate + L-Glutamine (R00253, EC 6.3.1.2). Catalysed by glutamine synthetase: E8L03_02800, E8L03_07025, E8L03_14490.
  L-Glutamine => Ammonia + L-Glutamate. L-Glutamine + H2O <=> L-Glutamate + Ammonia (R00256, EC 3.5.1.2, 6.3.5.5). Catalysed by carbamoyl-phosphate synthase large subunit: carB (E8L03_16365); carbamoyl-phosphate synthase small subunit: carA (E8L03_12930); phosphoribosylformylglycinamidine synthase subunit PurQ / glutaminase: E8L03_03400.
  L-Glutamine => Carbamoyl phosphate. 2 ATP + L-Glutamine + HCO3- + H2O <=> 2 ADP + Orthophosphate + L-Glutamate + Carbamoyl phosphate (R00575, EC 6.3.5.5). Catalysed by carbamoyl-phosphate synthase large subunit: carB; carbamoyl-phosphate synthase small subunit: carA.
  2-Oxoglutaramate => 2-Oxoglutarate. 2-Oxoglutaramate + H2O <=> 2-Oxoglutarate + Ammonia (R00269, EC 3.5.1.3). Catalysed by omega-amidase: E8L03_09590.
  L-Glutamine => D-Glucosamine 6-phosphate. L-Glutamine + D-Fructose 6-phosphate <=> L-Glutamate + D-Glucosamine 6-phosphate (R00768, EC 2.6.1.16). Catalysed by glutamine---fructose-6-phosphate transaminase (isomerizing): glmS (E8L03_15110).
  L-Glutamine => 5-Phosphoribosylamine. 5-Phosphoribosylamine + Diphosphate + L-Glutamate <=> L-Glutamine + 5-Phospho-alpha-D-ribose 1-diphosphate + H2O (R01072, EC 2.4.2.14). Catalysed by amidophosphoribosyltransferase: E8L03_16370.
  (S)-1-Pyrroline-5-carboxylate <=> L-Glutamate. (S)-1-Pyrroline-5-carboxylate + NAD+ + 2 H2O <=> L-Glutamate + NADH + H+ (R00707, EC 1.2.1.88). Catalysed by RHH-type transcriptional regulator, proline utilization regulon repressor / proline dehydrogenase / delta 1-pyrroline-5-carboxylate dehydrogenase: pruA (E8L03_16195).
  (S)-1-Pyrroline-5-carboxylate <=> L-Glutamate. (S)-1-Pyrroline-5-carboxylate + NADP+ + 2 H2O <=> L-Glutamate + NADPH + H+ (R00708, EC 1.2.1.88). Catalysed by RHH-type transcriptional regulator, proline utilization regulon repressor / proline dehydrogenase / delta 1-pyrroline-5-carboxylate dehydrogenase: pruA.
  Pyruvate => L-Alanine. L-Alanine + NAD+ + H2O <=> Pyruvate + Ammonia + NADH + H+ (R00396, EC 1.4.1.1). Catalysed by alanine dehydrogenase: ald (E8L03_14010).
  2-Oxosuccinamate => Oxaloacetate. 2-Oxosuccinamate + H2O <=> Oxaloacetate + Ammonia (R00348, EC 3.5.1.3). Catalysed by omega-amidase: E8L03_09590.
  L-Aspartate <=> Oxaloacetate. L-Aspartate + 2-Oxoglutarate <=> Oxaloacetate + L-Glutamate (R00355, EC 2.6.1.1). Catalysed by aspartate aminotransferase: E8L03_14165; aspartate aminotransferase: E8L03_08315.
  L-Aspartate => Oxaloacetate. L-Aspartate + H2O + Oxygen <=> Oxaloacetate + Ammonia + Hydrogen peroxide (R00357, EC 1.4.3.16). Catalysed by L-aspartate oxidase: nadB (E8L03_03585), nadB (E8L03_12060), E8L03_12940.
  N-Acetyl-L-aspartate => L-Aspartate. N-Acetyl-L-aspartate + H2O <=> Acetate + L-Aspartate (R00488, EC 3.5.1.15). Catalysed by aspartoacylase: E8L03_20120.
  L-Aspartate => Fumarate. L-Aspartate <=> Fumarate + Ammonia (R00490, EC 4.3.1.1). Catalysed by aspartate ammonia-lyase: E8L03_18900.
  L-Aspartate <=> L-Asparagine. ATP + L-Aspartate + L-Glutamine + H2O <=> AMP + Diphosphate + L-Asparagine + L-Glutamate (R00578, EC 6.3.5.4). Catalysed by asparagine synthase (glutamine-hydrolysing): asnB (E8L03_16235), asnB (E8L03_18030).
  L-Aspartate => N6-(1,2-Dicarboxyethyl)-AMP. GTP + IMP + L-Aspartate <=> GDP + Orthophosphate + N6-(1,2-Dicarboxyethyl)-AMP (R01135, EC 6.3.4.4). Catalysed by adenylosuccinate synthase: E8L03_13620.
  N6-(1,2-Dicarboxyethyl)-AMP => Fumarate. N6-(1,2-Dicarboxyethyl)-AMP <=> Fumarate + AMP (R01083, EC 4.3.2.2). Catalysed by adenylosuccinate lyase: E8L03_15175.
  L-Aspartate => N-Carbamoyl-L-aspartate. Carbamoyl phosphate + L-Aspartate <=> Orthophosphate + N-Carbamoyl-L-aspartate (R01397, EC 2.1.3.2). Catalysed by aspartate carbamoyltransferase catalytic subunit: E8L03_14630.
  L-Aspartate => N-(L-Arginino)succinate. ATP + L-Citrulline + L-Aspartate <=> AMP + Diphosphate + N-(L-Arginino)succinate (R01954, EC 6.3.4.5). Catalysed by argininosuccinate synthase: E8L03_06315.
  N-(L-Arginino)succinate => Fumarate. N-(L-Arginino)succinate <=> Fumarate + L-Arginine (R01086, EC 4.3.2.1). Catalysed by argininosuccinate lyase: argH (E8L03_06310).

## Compounds on the reference map, across all species
Ammonia; Pyruvate; L-Glutamate; 2-Oxoglutarate; Oxaloacetate; L-Alanine; Succinate; L-Aspartate; L-Glutamine; Fumarate; L-Asparagine; Citrate; Carbamoyl phosphate; Succinate semialdehyde; 4-Aminobutanoate; D-Glucosamine 6-phosphate; D-Aspartate; N-Carbamoyl-L-aspartate; 2-Oxoglutaramate; N-Acetyl-L-aspartate; 2-Oxosuccinamate; 5-Phosphoribosylamine; N-(L-Arginino)succinate; N6-(1,2-Dicarboxyethyl)-AMP; (S)-1-Pyrroline-5-carboxylate; N-Acetylaspartylglutamate; beta-Citryl-L-glutamate; N-Acetylaspartylglutamylglutamate

## Modules complete in this genome
  GABA (gamma-Aminobutyrate) shunt (M00027)

## Related pathways
  Glycolysis / Gluconeogenesis; Citrate cycle (TCA cycle); Arginine biosynthesis; Purine metabolism; Pyrimidine metabolism; Glycine, serine and threonine metabolism; Monobactam biosynthesis; Lysine biosynthesis; Arginine and proline metabolism; Histidine metabolism; beta-Alanine metabolism; Cyanoamino acid metabolism; D-Amino acid metabolism; Glutathione metabolism; Amino sugar and nucleotide sugar metabolism; Pyruvate metabolism; Glyoxylate and dicarboxylate metabolism; Butanoate metabolism; C5-Branched dibasic acid metabolism; Nicotinate and nicotinamide metabolism; Pantothenate and CoA biosynthesis; Porphyrin metabolism; Nitrogen metabolism
